Vitamin B12 metabolism in Aeromonas jandaei Riv2
Subsystem of AGORA2 Aeromonas jandaei Riv2, a genome-scale metabolic model of Aeromonas jandaei Riv2, version 2.01. It holds 15 reactions and 8 genes.

1. adenosylcobinamide-phosphate synthase (ADCPS1), EC 6.3.1.10
   adenosyl-cobyric acid + 1-Aminopropan-2-ol + ATP -> Adenosyl cobinamide + ADP + H+ + phosphate  (cytosol)
   Genes: g.239699.CDS.2289

2. Adenosyl cobinamide kinase (ADOCBIK), EC 2.7.1.156
   Adenosyl cobinamide + ATP -> Adenosyl cobinamide phosphate + ADP + H+  (cytosol)

3. Adenosyl cobinamide phosphate guanyltransferase (ACBIPGT), EC 2.7.1.156
   Adenosyl cobinamide phosphate + GTP + H+ -> Adenosine-GDP-cobinamide + Diphosphate  (cytosol)

4. Adenosylcobalamin 5-phosphate synthase (ADOCBLS), EC 3.1.3.73
   Adenosine-GDP-cobinamide + N1-(alpha-D-ribosyl)-5,6-dimethylbenzimidazole -> Adenosylcobalamin + GMP + H+  (cytosol)

5. Cobinamide adenyltransferase (CBIAT), EC 2.5.1.17
   ATP + Cobinamide + H+ <-> Adenosyl cobinamide + triphosphate(5-)  (cytosol)

6. adenosylcobinamide-phosphate synthase (ADCPS2), EC 6.3.1.10
   adenosyl-cobyric acid + D-1-Aminopropan-2-ol O-phosphate + ATP -> Adenosyl cobinamide phosphate + ADP + H+ + phosphate  (cytosol)
   Genes: g.239699.CDS.2289

7. precorrin-8X methylmutase (CPC8MM), EC 5.4.1.2
   cobalt-precorrin 8 <-> Cobyrinate  (cytosol)
   Genes: g.239699.CDS.1800

8. Oxygen Independent coproporphyrinogen-III oxidase (CPPPGO2), EC 1.3.99.22
   2 S-Adenosyl-L-methionine + Coproporphyrinogen III -> 2 CO2 + 2 5-Deoxyadenosine + 2 L-methionine + Protoporphyrinogen IX  (cytosol)
   Genes: g.239699.CDS.2413

9. protoporphyrinogen oxidase (anaerobic) (PPPGO3), EC 1.3.3.4
   3 Fumarate + Protoporphyrinogen IX -> Protoporphyrin + 3 Succinate  (cytosol)
   Genes: g.239699.CDS.3473

10. precorrin-8X methylmutase (PC8XM), EC 5.4.1.2
   H+ + Precorrin 8 -> Hydrogenobyrinate  (cytosol)
   Genes: g.239699.CDS.1800

11. alpha-ribazole 5-phosphate phosphatase (RZ5PP), EC 3.1.3.-
   N1-(5-Phospho-alpha-D-ribosyl)-5,6-dimethylbenzimidazole + H2O -> phosphate + N1-(alpha-D-ribosyl)-5,6-dimethylbenzimidazole  (cytosol)

12. S adenosyl L methionine uroporphyrinogen III C methyltransferase (UPP3MT3)
   S-Adenosyl-L-methionine + Uroporphyrinogen III <-> S-Adenosyl-L-homocysteine + H+ + Precorrin 1  (cytosol)
   Genes: g.239699.CDS.2769 or g.239699.CDS.2468 or g.239699.CDS.3235 or g.239699.CDS.3646

13. S adenosyl L methionine precorrin 1 C methyltransferase (P1CM)
   S-Adenosyl-L-methionine + Precorrin 1 <-> S-Adenosyl-L-homocysteine + dihydrosirohydrochlorin  (cytosol)
   Genes: g.239699.CDS.3646 or g.239699.CDS.3235 or g.239699.CDS.2769 or g.239699.CDS.2468

14. sirohydrochlorin dehydrogenase (NAD) (SHCHD2), EC 1.3.1.76, 2.1.1.107
   dihydrosirohydrochlorin + NAD+ -> H+ + NADH + sirohydrochlorin  (cytosol)

15. sirohydrochlorin ferrochelatase (SHCHF), EC 2.1.1.107, 1.3.1.76, 4.99.1.4
   Fe2+ + sirohydrochlorin -> 3 H+ + Siroheme  (cytosol)
   Genes: g.239699.CDS.3646 or g.239699.CDS.2468 or g.239699.CDS.2769